L-leucine biosynthesis in Clostridium fessum

Class: Amino-acid biosynthesis. Proteins placed by automatic annotation (unreviewed entries).

Sub-pathway: L-leucine from 3-methyl-2-oxobutanoate
Step 1 of 4: 2-isopropylmalate synthase (EC 2.3.3.13). Genes: leuA (C7U56_07050, A0A2T3FS07)
  3-methyl-2-oxobutanoate + acetyl-CoA + H2O = (2S)-2-isopropylmalate + CoA + H(+) [RHEA:21524]
Step 2 of 4: 3-isopropylmalate dehydratase (EC 4.2.1.33). Genes: leuC (C7U56_03275, A0A2T3FUJ3), leuD (C7U56_03270, A0A2T3FUN1)
  (2R,3S)-3-isopropylmalate = (2S)-2-isopropylmalate [RHEA:32287]
Step 3 of 4: 3-isopropylmalate dehydrogenase (EC 1.1.1.85). Genes: leuB (C7U56_12420, A0A2T3FMS5)
  (2R,3S)-3-isopropylmalate + NAD(+) = 4-methyl-2-oxopentanoate + CO2 + NADH [RHEA:32271]
Step 4 of 4: branched-chain-amino-acid transaminase (EC 2.6.1.42). Genes: C7U56_13655 (A0A2T3FKV4)
  L-isoleucine + 2-oxoglutarate = (S)-3-methyl-2-oxopentanoate + L-glutamate [RHEA:24801]
  L-leucine + 2-oxoglutarate = 4-methyl-2-oxopentanoate + L-glutamate [RHEA:18321]
  L-valine + 2-oxoglutarate = 3-methyl-2-oxobutanoate + L-glutamate [RHEA:24813]
